L-threonine degradation via oxydo-reductase pathway in Chryseobacterium taichungense

Class: Amino-acid degradation. Proteins placed by automatic annotation (unreviewed entries).

Sub-pathway: glycine from L-threonine
Step 2 of 2: glycine C-acetyltransferase (EC 2.3.1.29). Genes: kbl (SAMN05421856_11448, A0A1H8DPB4)
  glycine + acetyl-CoA = (2S)-2-amino-3-oxobutanoate + CoA [RHEA:20736]
